Virion - Ebolavirus, Lyssavirus and Morbillivirus - Caloenas nicobarica (Nicobar pigeon)
KEGG pathway cnic03265
Organism: Caloenas nicobarica (Nicobar pigeon) (Eukaryotes > Animals > Birds > other Neoaves)
Genes are placed on KEGG's reference pathway by orthology. The organism may not use every step.
Only part of this genome's gene assignments is listed here.
Class: Genetic Information Processing > Information processing in viruses

Genes:
NGFR (135998063): tumor necrosis factor receptor superfamily member 16 [K02583]
CHRNA1 (135990555): nicotinic acetylcholine receptor alpha-1 [K04803]
NCAM2 (135992384): neural cell adhesion molecule [K06491]
NCAM1 (135998746): neural cell adhesion molecule [K06491]
136000167: signaling lymphocytic activation molecule family member 1 [K06536]
136000994: C-type lectin domain family 4 member L/M [K06563]
NECTIN4 (136000188): poliovirus receptor-related 4 [K06593]
